# Vesicle trafficking > Golgi-ER retrograde trafficking > Coat protein I (COPI) coatomer machinery > coat protein complex > cargo adaptor F-subcomplex > subunit beta

Organism: Secale cereale
Source: MapMan bin assignment (PLAZA 5.0)

Genes assigned to this bin (4):
- GWHGASIY007792
- GWHGASIY007793
- GWHGASIY014832
- GWHGASIY014833

Identifier: 22.2.1.1.4.1
Parent bin: Vesicle trafficking > Golgi-ER retrograde trafficking > Coat protein I (COPI) coatomer machinery > coat protein complex > cargo adaptor F-subcomplex
